Transport, extracellular in Microlunatus soli DSM 21800
Subsystem of EMBL GEMs Microlunatus soli DSM 21800, a genome-scale metabolic model of Microlunatus soli DSM 21800. It holds 40 reactions and 30 genes.
The model file names no subsystems; reactions are grouped by the subsystem or pathway that their identifiers have in BiGG, VMH, KEGG or MetaCyc, so a group may be only a fragment of its pathway.

- 4-Aminobutanoate [extracellular space] + H+ [extracellular space] <=> 4-Aminobutanoate [cytosol] + H+ [cytosol]. 4 aminobutyrate reversible transport in via proton symport, encoded by WP_091529422.1.
- Acetaldehyde [extracellular space] <=> Acetaldehyde [cytosol]. Acetaldehyde reversible transport, spontaneous (no gene).
- N-Acetylneuraminate [extracellular space] + H+ [extracellular space] => N-Acetylneuraminate [cytosol] + H+ [cytosol]. N-acetylneuraminate proton symport, encoded by WP_091525454.1.
- 2-Oxoglutarate [extracellular space] + H+ [extracellular space] <=> 2-Oxoglutarate [cytosol] + H+ [cytosol]. 2 oxoglutarate reversible transport via symport, encoded by WP_091523616.1.
- L-Arginine [extracellular space] + H+ [extracellular space] => L-Arginine [cytosol] + H+ [cytosol]. L arganine reversible transport via proton symport, encoded by WP_091527273.1.
- L-Arginine [extracellular space] <=> L-Arginine [cytosol]. ARGtiDF, encoded by WP_091527273.1.
- L-Aspartate [extracellular space] + 2 H+ [extracellular space] => L-Aspartate [cytosol] + 2 H+ [cytosol]. Aspartate transport via proton symport (2 H), encoded by WP_091527883.1.
- Butyrate (n-C4:0) [extracellular space] + H+ [extracellular space] <=> Butyrate (n-C4:0) [cytosol] + H+ [cytosol]. Butyrate transport via proton symport, reversible, no gene assigned.
- Benzoate [extracellular space] <=> Benzoate [cytosol]. Benzoate transport (diffusion), spontaneous (no gene).
- 1,5-Diaminopentane [cytosol] + H+ [extracellular space] + L-Lysine [extracellular space] => H+ [cytosol] + L-Lysine [cytosol] + 1,5-Diaminopentane [extracellular space]. Lysine/Cadaverine antiporter, no gene assigned.
- L-Lysine [extracellular space] <=> L-Lysine [cytosol]. LYStiDF, encoded by WP_091527273.1.
- Choline [extracellular space] + H+ [extracellular space] <=> Choline [cytosol] + H+ [cytosol]. Choline transport via proton symport, encoded by WP_091520146.1.
- CO2 [extracellular space] <=> CO2 [cytosol]. CO2 transporter via diffusion, spontaneous (no gene).
- Cytidine [extracellular space] + Sodium [extracellular space] => Cytidine [cytosol] + Sodium [cytosol]. Cytidine transport in via sodium symport, no gene assigned.
- Deoxyadenosine [extracellular space] + H+ [extracellular space] => Deoxyadenosine [cytosol] + H+ [cytosol]. Deoxyadenosine transport in via proton symport, encoded by WP_091521096.1.
- Fumarate [extracellular space] + 2 H+ [extracellular space] => Fumarate [cytosol] + 2 H+ [cytosol]. Fumarate transport via proton symport (2 H), encoded by WP_091527883.1.
- D-Glucose [extracellular space] + H+ [extracellular space] => D-Glucose [cytosol] + H+ [cytosol]. D-glucose transport in via proton symport, encoded by WP_091533251.1.
- Guanosine [extracellular space] + H+ [extracellular space] => Guanosine [cytosol] + H+ [cytosol]. Guanosine transport in via proton symport, encoded by WP_091521096.1.
- Guanine [extracellular space] + H+ [extracellular space] => Guanine [cytosol] + H+ [cytosol]. Guanine reversible transport via proton symport, encoded by WP_091532132.1.
- H2O [extracellular space] <=> H2O [cytosol]. H2O transport via diffusion, encoded by WP_091527322.1 (can also be spontaneous).
- Hydrogen sulfide [extracellular space] <=> Hydrogen sulfide [cytosol]. H2St, spontaneous (no gene).
- H+ [extracellular space] + Hypoxanthine [extracellular space] => H+ [cytosol] + Hypoxanthine [cytosol]. Hypoxanthine reversible transport via proton symport, encoded by WP_091532132.1.
- H+ [extracellular space] + Potassium [extracellular space] => H+ [cytosol] + Potassium [cytosol]. Potassium reversible transport  via proton symport, encoded by WP_091528738.1 or WP_091532383.1 or (WP_091532383.1 and WP_091532385.1).
- H+ [extracellular space] + L-Lactate [extracellular space] <=> H+ [cytosol] + L-Lactate [cytosol]. L lactate reversible transport via proton symport, encoded by WP_091530813.1.
- 2 H+ [extracellular space] + L-Malate [extracellular space] => 2 H+ [cytosol] + L-Malate [cytosol]. Malate transport via proton symport (2 H), encoded by WP_091527883.1.
- ATP [cytosol] + H2O [cytosol] + Maltotetraose [extracellular space] => ADP [cytosol] + H+ [cytosol] + Maltotetraose [cytosol] + Phosphate [cytosol]. Maltotetraose transport via ABC system (EC 3.6.3), encoded by WP_091526169.1 and WP_091527609.1 and WP_091532848.1.
- Sodium [cytosol] + H+ [extracellular space] => H+ [cytosol] + Sodium [extracellular space]. Sodium proton antiporter  HNA is 11, encoded by WP_091524548.1 or WP_091527099.1 or WP_091527567.1 or WP_091527568.1 or WP_091527569.1 or WP_091527572.1.
- 2 Sodium [cytosol] + 3 H+ [extracellular space] => 3 H+ [cytosol] + 2 Sodium [extracellular space]. Sodium proton antiporter (H:NA is 1.5), encoded by WP_091519477.1.
- Ammonium [extracellular space] <=> Ammonium [cytosol]. Ammonia reversible transport, encoded by WP_091527744.1 (can also be spontaneous).
- Nitric oxide [extracellular space] <=> Nitric oxide [cytosol]. NO transport (diffusion), no gene assigned.
- O2 [extracellular space] <=> O2 [cytosol]. O2 transport  diffusion, spontaneous (no gene).
- H+ [extracellular space] + (R)-Pantothenate [extracellular space] <=> H+ [cytosol] + (R)-Pantothenate [cytosol]. Pantothenate reversible transport via proton symport, encoded by WP_091524321.1.
- H+ [extracellular space] + L-Proline [extracellular space] <=> H+ [cytosol] + L-Proline [cytosol]. L proline reversible transport via proton symport, encoded by WP_091518284.1 or WP_091528090.1.
- H+ [extracellular space] + Pyruvate [extracellular space] <=> H+ [cytosol] + Pyruvate [cytosol]. Pyruvate transport in via proton symport, encoded by WP_091530813.1.
- 2 H+ [extracellular space] + Succinate [extracellular space] => 2 H+ [cytosol] + Succinate [cytosol]. Succinate transport via proton symport (2 H), encoded by WP_091527883.1.
- H+ [extracellular space] + Succinate [extracellular space] <=> H+ [cytosol] + Succinate [cytosol]. Succinate transport via proton symport, encoded by WP_091526579.1 or WP_091527883.1.
- H+ [extracellular space] + Thiamin [extracellular space] => H+ [cytosol] + Thiamin [cytosol]. Thiamine transport in via proton symport, no gene assigned.
- H+ [extracellular space] + Xanthosine [extracellular space] <=> H+ [cytosol] + Xanthosine [cytosol]. Xanthosine transport in via proton symport, encoded by WP_091521096.1.
- Ornithine [extracellular space] <=> Ornithine [cytosol]. Ornithine transport via diffusion, encoded by WP_091527273.1.
- Ornithine [cytosol] + Putrescine [extracellular space] <=> Putrescine [cytosol] + Ornithine [extracellular space]. Putrescine/ornithine antiporter, encoded by WP_091523864.1.